Fructose and mannose metabolism in Clostridium pasteurianum BC1
Subsystem of AGORA2 Clostridium pasteurianum BC1, a genome-scale metabolic model of Clostridium pasteurianum BC1, version 2.01. It holds 12 reactions and 12 genes.

1. D-Fructose 1-Phosphate D-Glyceraldehyde-3-Phosphate-Lyase (FBA2), EC 4.1.2.13
   D-Fructose 1-phosphate ⇌ Dihydroxyacetone phosphate + D-Glyceraldehyde  (cytosol)
   Genes: CLOPA_RS05950

2. Hexokinase (D-Mannose:ATP) (HEX4), EC 2.7.1.1, 2.7.1.7
   ATP + D-Mannose → ADP + H+ + D-Mannose 6-phosphate  (cytosol)

3. Mannose-6-Phosphate Isomerase (MAN6PI), EC 5.3.1.8
   D-Mannose 6-phosphate ⇌ D-Fructose 6-phosphate  (cytosol)
   Genes: CLOPA_RS16250

4. mannitol-1-phosphate 5-dehydrogenase (M1PD), EC 1.1.1.17
   D-Mannitol 1-phosphate + NAD+ ⇌ D-Fructose 6-phosphate + H+ + NADH  (cytosol)
   Genes: CLOPA_RS06665

5. sorbitol-6-phosphate dehydrogenase (SBTPD), EC 1.1.1.140
   NAD+ + D-Sorbitol 6-phosphate ⇌ D-Fructose 6-phosphate + H+ + NADH  (cytosol)
   Genes: CLOPA_RS06680 or CLOPA_RS06375

6. Phosphomannomutase (PMANM), EC 5.4.2.8
   D-Mannose 1-phosphate ⇌ D-Mannose 6-phosphate  (cytosol)
   Genes: CLOPA_RS01285 or CLOPA_RS17860

7. mannose-1-phosphate guanylyltransferase (MAN1PT), EC 2.7.7.13
   GTP + H+ + D-Mannose 1-phosphate → GDP-alpha-D-mannose(2-) + Diphosphate  (cytosol)
   Genes: CLOPA_RS01285 or CLOPA_RS17860

8. Mannose-1-Phosphate Guanylyltransferase (GDP) (MAN1PT2), EC 2.7.7.22
   GDP + H+ + D-Mannose 1-phosphate → GDP-alpha-D-mannose(2-) + phosphate  (cytosol)
   Genes: CLOPA_RS04015 or CLOPA_RS20800

9. Alpha-galactosidase (EC 3.2.1.22) (MANA4)
   H2O + mannotriose (beta-1,4) ⇌ D-Galactose + Melibiose  (cytosol)
   Genes: CLOPA_RS03315

10. D-Sorbitol Dehydrogenase (D-Fructose Producing) (SBTD_D2), EC 1.1.1.14, 1.1.1.15
   NAD+ + D-glucitol → D-Fructose + H+ + NADH  (cytosol)

11. Hexokinase (D-Fructose:ATP) (HEX7), EC 2.7.1.1, 2.7.1.4
   ATP + D-Fructose → ADP + D-Fructose 6-phosphate + H+  (cytosol)
   Genes: CLOPA_RS19185

12. L-sorbose 1-phosphate reductase (SRBL1PR), EC 1.1.1.-
   NADPH + L-Sorbose 1-phosphate ⇌ NADP+ + D-Sorbitol 6-phosphate  (cytosol)
   Genes: CLOPA_RS06400